Transport in Lelliottia amnigena (part 3 of 3)
Subsystem of Lelliottia_amnigena_S4_bc4_testmultiplegenomes (TheMEMOLab/SalmonMicrobialGenomeAtlas_SMGA), a genome-scale metabolic model of Lelliottia amnigena. It holds 205 reactions and 368 genes.
The model file names no subsystems; reactions are grouped by the subsystem or pathway that their identifiers have in BiGG, VMH, KEGG or MetaCyc, so a group may be only a fragment of its pathway.

reaction | equation | compartment | EC | gene rule | PMID
TRANS RXN0 201cp | Citrate [extracellular space] + Succinate [cytosol] <=> Succinate [extracellular space] + Citrate [cytosol] | several | - | Lelliottia_amnigena_S4_bc4__testmultiplegenomes.RAST.CDS.593 | -
Succintate transport via proton symport 3 H | 3 H+ [extracellular space] + Succinate [extracellular space] => 3 H+ [cytosol] + Succinate [cytosol] | several | - | (Lelliottia_amnigena_S4_bc4__testmultiplegenomes.RAST.CDS.507 or Lelliottia_amnigena_S4_bc4__testmultiplegenomes.RAST.CDS.508) or Lelliottia_amnigena_S4_bc4__testmultiplegenomes.RAST.CDS.2758 | -